Galactose metabolism in Hyunsoonleella flava

Class: Carbohydrate metabolism. Proteins placed by automatic annotation (unreviewed entries).

Member: UDP-glucose--hexose-1-phosphate uridylyltransferase (EC 2.7.7.12). Genes: EYD45_01740 (A0A4Q9FI26)
  alpha-D-galactose 1-phosphate + UDP-alpha-D-glucose = alpha-D-glucose 1-phosphate + UDP-alpha-D-galactose [RHEA:13989]
Member: UDP-glucose 4-epimerase (EC 5.1.3.2). Genes: galE (EYD45_11765, A0A4Q9FC78)
  UDP-alpha-D-glucose = UDP-alpha-D-galactose [RHEA:22168]
